Estrogen signaling pathway - Equus przewalskii (Przewalski's horse)
KEGG pathway epz04915
Organism: Equus przewalskii (Przewalski's horse) (Eukaryotes > Animals > Mammals > Perissodactyla)
The steps and any description are KEGG's general ones. This genome's genes are matched to them by orthology.
Class: Organismal Systems > Endocrine system

Estrogens are steroid hormones that regulate a plethora of physiological processes in mammals, including reproduction, cardiovascular protection, bone integrity, cellular homeostasis, and behavior. Estrogen mediates its cellular actions through two signaling pathways classified as "nuclear-initiated steroid signaling" and "membrane-initiated steroid signaling". In the "nuclear" pathway, estrogen binds either ERalpha or ERbeta, which in turn translocates to the nucleus, binds DNA at ERE elements and activates the expression of ERE-dependent genes. In "membrane" pathway, Estrogen can exert its actions through a subpopulation of ER at the plasma membrane (mER) or novel G-protein coupled E2 receptors (GPER). Upon activation of these receptors various signaling pathways (i.e. Ca2+, cAMP, protein kinase cascades) are rapidly activated and ultimately influence downstream transcription factors.

## Interactions and regulation (reference wiring, genes placed by orthology)
  Estradiol-17beta binds ESR1/ESR2/103541749 [ESR2].
  Estradiol-17beta activates GPER1.
  GPER1 activates 103547036 [GNAS]/103565402 [GNAS].
  103547036 [GNAS]/103565402 [GNAS] activates SRC and ADCY1 group (ADCY1, ADCY2, ADCY3, ADCY4, ADCY5, ADCY6, ADCY7, ADCY8, ADCY9, 103565019 [ADCY8]).
  SRC activates MMP2/MMP9.
  MMP2/MMP9 activates HBEGF.
  HBEGF activates HBEGF.
  HBEGF activates EGFR.
  EGFR activates SHC1 group (SHC1, SHC2, SHC3, SHC4) and PIK3CD group (PIK3CD, PIK3CB, PIK3CA, PIK3R1, PIK3R3, PIK3R2, 103554655 [PIK3CA_B_D]).
  SHC1 group activates GRB2.
  GRB2 activates SOS1/SOS2.
  SOS1/SOS2 activates HRAS group (HRAS, KRAS, NRAS, 139085032 [KRAS]).
  HRAS group activates RAF1.
  RAF1 activates MAP2K1/MAP2K2.
  MAP2K1/MAP2K2 activates MAPK3/MAPK1.
  MAPK3/MAPK1 activates ESR1/ESR2/103541749 [ESR2] and CREB1 group (CREB1, ATF2, ATF4, CREB3L3, CREB3L4, CREB3, CREB3L2, CREB3L1, CREB5, ATF6B) by phosphorylation.
  ESR1/ESR2/103541749 [ESR2] binds FOS/JUN/SP1.
  PIK3CD group indirectly activates AKT1/AKT3/AKT2.
  ADCY1 group activates 3',5'-Cyclic AMP.
  3',5'-Cyclic AMP activates PRKACB/PRKACA.
  PRKACB/PRKACA inhibits RAF1.
  The complex of NCOA1/NCOA2/NCOA3 + ESR1/ESR2/103541749 [ESR2] induces expression of BCL2, EBAG9, KRT10 group (KRT10, KRT19, KRT24, KRT25, KRT26, KRT28, KRT27, KRT18, KRT20, KRT23, KRT39, KRT40, KRT12, KRT16, KRT17, KRT9, KRT15, KRT34, KRT32, KRT35, KRT36, 103565053 [KRT1], 103565057 [KRT1], 103565501 [KRT1], 103565504 [KRT1], 103565505 [KRT1], 103565510 [KRT1], 103565511 [KRT1], 103565515 [KRT1]), CTSD, TFF1 and PGR.
  The complex of NCOA1/NCOA2/NCOA3 + ESR1/ESR2/103541749 [ESR2] induces expression of TFF1, PGR, TGFA and RARA.
  POMC activates OPRM1.
  OPRM1 activates GNAI1 group (GNAI1, GNAI3, GNAI2, GNAO1).
  GNAI1 group activates KCNJ3 group (KCNJ3, KCNJ6, KCNJ9, KCNJ5).
  4-Aminobutanoate activates GABBR2/GABBR1.
  GABBR2/GABBR1 activates GNAI1 group.
  GRM1 activates GNAQ.
  GNAQ activates PLCB3 group (PLCB3, PLCB4, PLCB2, PLCB1).
  PLCB3 group activates Diacylglycerol and D-myo-Inositol 1,4,5-trisphosphate.
  D-myo-Inositol 1,4,5-trisphosphate activates ITPR1 group (ITPR1, ITPR2, ITPR3, 103548182 [ITPR2]).
  Diacylglycerol activates PRKCD.
  PRKCD activates ADCY1 group.
  PRKACB/PRKACA inhibits KCNJ3 group.
  PRKACB/PRKACA activates CREB1 group by phosphorylation.
  Calcium cation activates CALM3 group (CALM3, CALML5, CALML3, CALM1, CALM2, CALML4, CALML6, 139081849 [CALM]).
  CALM3 group activates NOS3.
  NOS3 activates Nitric oxide.
  Nitric oxide activates CREB1 group.
  Estradiol-17beta activates ESR1/ESR2/103541749 [ESR2].
  ESR1/ESR2/103541749 [ESR2] activates SRC.
  SRC activates PIK3CD group and HRAS group.
  AKT1/AKT3/AKT2 activates NOS3.

## Genes
  PIK3CD (103549076): phosphatidylinositol-4,5-bisphosphate 3-kinase catalytic subunit delta [K00922; EC 2.7.1.153]
  PIK3CB (103550588): phosphatidylinositol 4,5-bisphosphate 3-kinase catalytic subunit beta isoform [K00922; EC 2.7.1.153]
  PIK3CA (103552150): phosphatidylinositol-4,5-bisphosphate 3-kinase catalytic subunit alpha [K00922; EC 2.7.1.153]
  103554655: phosphatidylinositol 4 [K00922; EC 2.7.1.153]
  CTSD (103542275): cathepsin [K01379; EC 3.4.23.5]
  MMP2 (103553197): 72 kDa type IV collagenase [K01398; EC 3.4.24.24]
  MMP9 (103551921): matrix metallopeptidase 9 [K01403; EC 3.4.24.35]
  BCL2 (103550767): BCL2, apoptosis regulator [K02161]
  CALM3 (103544963): calmodulin-alpha-like [K02183]
  CALML5 (103548885): calmodulin like 5 [K02183]
  CALML3 (103548886): calmodulin like 3 [K02183]
  CALM1 (103549905): calmodulin 1 [K02183]
  CALM2 (103558105): calmodulin 2 [K02183]
  CALML4 (103564053): calmodulin-like protein 4 [K02183]
  CALML6 (103567415): calmodulin like 6 [K02183]
  139081849: calmodulin-1 [K02183]
  PIK3R1 (103548220): phosphoinositide-3-kinase regulatory subunit 1 [K02649]
  PIK3R3 (103551868): phosphoinositide-3-kinase regulatory subunit 3 [K02649]
  PIK3R2 (103561550): phosphoinositide-3-kinase regulatory subunit 2 [K02649]
  HRAS (103567332): HRas proto-oncogene, GTPase [K02833]
  SOS1 (103553088): SOS Ras/Rac guanine nucleotide exchange factor 1 [K03099]
  SOS2 (103556123): SOS Ras/Rho guanine nucleotide exchange factor 2 [K03099]
  103540615: heat shock 70 kDa protein 1-like [K03283]
  HSPA6 (103540859): heat shock protein family [K03283]
  HSPA8 (103549908): heat shock protein family [K03283]
  HSPA1L (103562493): heat shock protein family [K03283]
  HSPA1B (103563286): heat shock protein family [K03283]
  103566203: LOW QUALITY PROTEIN: heat shock cognate 71 kDa protein-like [K03283]
  139077479: heat shock 70 kDa protein 1 [K03283]
  HSP90AA1 (103556444): heat shock protein 90 alpha family class [K04079]
  HSP90AB1 (103564893): heat shock protein 90 alpha family class [K04079]
  OPRM1 (103556818): opioid receptor mu 1 [K04215]
  GPER1 (103560283): G-protein coupled estrogen receptor 1 [K04246]
  PRKACB (103557289): protein kinase cAMP-activated catalytic subunit beta [K04345; EC 2.7.11.11]
  PRKACA (103565953): protein kinase cAMP-activated catalytic subunit alpha [K04345; EC 2.7.11.11]
  EGFR (103560128): epidermal growth factor receptor [K04361; EC 2.7.10.1]
  GRB2 (103546580): growth factor receptor bound protein 2 [K04364]
  RAF1 (103554541): Raf-1 proto-oncogene, serine/threonine kinase [K04366; EC 2.7.11.1]
  MAP2K1 (103549630): mitogen-activated protein kinase kinase 1 [K04368; EC 2.7.12.2]
  MAP2K2 (103543290): dual specificity mitogen-activated protein kinase kinase 2-like [K04369; EC 2.7.12.2]
  MAPK3 (103547261): mitogen-activated protein kinase 3 [K04371; EC 2.7.11.24]
  MAPK1 (103562408): mitogen-activated protein kinase 1 [K04371; EC 2.7.11.24]
  ATF4 (103565289): activating transcription factor 4 [K04374]
  FOS (103548618): Fos proto-oncogene, AP-1 transcription factor subunit [K04379]
  JUN (139081876): transcription factor Jun [K04448]
  ATF2 (103553756): activating transcription factor 2 [K04450]
  AKT1 (103540249): AKT serine/threonine kinase 1 [K04456; EC 2.7.11.1]
  AKT3 (103555421): AKT serine/threonine kinase 3 [K04456; EC 2.7.11.1]
  AKT2 (103560497): AKT serine/threonine kinase 2 [K04456; EC 2.7.11.1]
  GNAO1 (103555391): G protein subunit alpha o1 [K04534]
  GRM1 (103564725): glutamate metabotropic receptor 1 [K04603]
  GABBR2 (103550239): gamma-aminobutyric acid type [K04615]
  GABBR1 (103566021): gamma-aminobutyric acid type [K04615]
  GNAI1 (103552141): guanine nucleotide-binding protein G(i) subunit alpha-1-like [K04630]
  GNAI3 (103553052): G protein subunit alpha i3 [K04630]
  GNAI2 (103557343): G protein subunit alpha i2 [K04630]
  103547036: neuroendocrine secretory protein 55 [K04632]
  103565402: guanine nucleotide-binding protein G(s) subunit alpha [K04632]
  GNAQ (103553450): G protein subunit alpha q [K04634]
  SP1 (103559402): Sp1 transcription factor [K04684]
  ITPR1 (103550297): inositol 1,4,5-trisphosphate receptor type 1 [K04958]
  ITPR2 (103546630): inositol 1,4,5-trisphosphate receptor type 2 [K04959]
  103548182: inositol 1 [K04959]
  ITPR3 (103564724): inositol 1,4,5-trisphosphate receptor type 3 [K04960]
  KCNJ3 (103555321): potassium voltage-gated channel subfamily J member 3 [K04997]
  KCNJ5 (103551404): potassium voltage-gated channel subfamily J member 5 [K04999]
  KCNJ6 (103564035): potassium voltage-gated channel subfamily J member 6 [K05000]
  KCNJ9 (103551152): potassium voltage-gated channel subfamily J member 9 [K05002]
  POMC (103547816): proopiomelanocortin [K05228]
  SRC (103560907): SRC proto-oncogene, non-receptor tyrosine kinase [K05704; EC 2.7.10.2]
  PLCB3 (103542193): phospholipase [K05858; EC 3.1.4.11]
  PLCB4 (103559733): phospholipase [K05858; EC 3.1.4.11]
  PLCB2 (103561633): phospholipase [K05858; EC 3.1.4.11]
  PLCB1 (103562440): phospholipase [K05858; EC 3.1.4.11]
  CREB1 (103548908): cAMP responsive element binding protein 1 [K05870]
  PRKCD (103546514): protein kinase C delta type isoform X1 [K06068; EC 2.7.11.13]
  SHC1 (103552865): SHC adaptor protein 1 [K06279]
  KRT10 (103544607): keratin 10 [K07604]
  KRT19 (103546161): keratin, type I cytoskeletal 19 [K07604]
  KRT24 (103550186): keratin 24 [K07604]
  KRT25 (103550187): keratin 25 [K07604]
  KRT26 (103550189): keratin 26 [K07604]
  KRT28 (103550190): keratin 28 [K07604]
  KRT27 (103550191): keratin 27 [K07604]
  KRT18 (103563681): keratin 18 [K07604]
  KRT20 (103564072): keratin 20 [K07604]
  KRT23 (103564074): keratin 23 [K07604]
  KRT39 (103564075): keratin 39 [K07604]
  KRT40 (103564076): keratin 40 [K07604]
  KRT12 (103564083): keratin 12 [K07604]
  103565053: keratin, type I cytoskeletal 14 [K07604]
  KRT16 (103565054): keratin 16 [K07604]
  KRT17 (103565056): keratin 17 [K07604]
  103565057: keratin, type I cytoskeletal 42-like [K07604]
  KRT9 (103565058): keratin 9 [K07604]
  103565501: keratin, type I cytoskeletal 13 [K07604]
  KRT15 (103565502): keratin, type I cytoskeletal 15 [K07604]
  KRT34 (103565503): keratin 34 [K07604]
  103565504: keratin, type I cuticular Ha7-like [K07604]
  103565505: keratin, type I cuticular Ha8-like [K07604]
  KRT32 (103565506): keratin 32 [K07604]
  KRT35 (103565508): keratin 35 [K07604]
  KRT36 (103565509): keratin 36 [K07604]
  103565510: keratin, type I cuticular Ha3-I-like [K07604]
  103565511: keratin, type I cuticular Ha3-I [K07604]
  103565515: keratin, type I cuticular Ha1-like [K07604]
  KRAS (103546629): KRAS proto-oncogene, GTPase [K07827]
  139085032: GTPase KRas [K07827]
  NRAS (103552675): neuroblastoma RAS viral oncogene homolog [K07828]
  ADCY1 (103550430): adenylate cyclase 1 [K08041; EC 4.6.1.1]
  ADCY2 (103562505): adenylate cyclase type 2-like [K08042; EC 4.6.1.1]
  ADCY3 (103547823): adenylate cyclase 3 [K08043; EC 4.6.1.1]
  ADCY4 (103561050): adenylate cyclase 4 [K08044; EC 4.6.1.1]
  ADCY5 (103563830): adenylate cyclase 5 [K08045; EC 4.6.1.1]
  ADCY6 (103563634): adenylate cyclase 6 [K08046; EC 4.6.1.1]
  ADCY7 (103556685): adenylate cyclase 7 [K08047; EC 4.6.1.1]
  103565019: adenylate cyclase type 8-like [K08048; EC 4.6.1.1]
  ADCY8 (103567623): adenylate cyclase 8 [K08048; EC 4.6.1.1]
  ADCY9 (103553014): adenylate cyclase 9 [K08049; EC 4.6.1.1]
  HBEGF (103548009): heparin binding EGF like growth factor [K08523]
  RARA (103550195): retinoic acid receptor alpha [K08527]
  ESR1 (103547564): estrogen receptor 1 [K08550]
  103541749: estrogen receptor beta-like [K08551]
  ESR2 (103554330): estrogen receptor beta [K08551]
  PGR (103562544): progesterone receptor [K08556]
  TGFA (103547583): transforming growth factor alpha [K08774]
  CREB5 (103549491): cyclic AMP-responsive element-binding protein 5 isoform X11 [K09047]
  CREB5 (103549839): cAMP responsive element binding protein 5 [K09047]
  CREB3L3 (103545804): cyclic AMP-responsive element-binding protein 3-like protein 3 [K09048]
  CREB3L4 (103555399): cAMP responsive element binding protein 3 like 4 [K09048]
  CREB3 (103560297): cAMP responsive element binding protein 3 [K09048]
  CREB3L2 (103564266): cAMP responsive element binding protein 3 like 2 [K09048]
  CREB3L1 (103566499): cAMP responsive element binding protein 3 like 1 [K09048]
  ATF6B (103563297): activating transcription factor 6 beta [K09049]
  NCOA1 (103547826): nuclear receptor coactivator 1 [K09101; EC 2.3.1.48]
  HSP90B1 (103562002): heat shock protein 90 beta family member 1 [K09487]
  FKBP5 (103557522): FK506-binding protein 4/5 [K09571; EC 5.2.1.8]
  FKBP4 (103561225): FK506-binding protein 4/5 [K09571; EC 5.2.1.8]
  NCOA2 (103547393): nuclear receptor coactivator 2 [K11255]
  NCOA3 (103557987): nuclear receptor coactivator 3 [K11256; EC 2.3.1.48]
  NOS3 (103540937): nitric oxide synthase 3 [K13242; EC 1.14.13.39]
  SHC2 (103542441): SHC adaptor protein 2 [K17447]
  SHC3 (103552516): SHC adaptor protein 3 [K17448]
  SHC4 (103551857): SHC adaptor protein 4 [K17449]
  EBAG9 (103542566): estrogen receptor-binding fragment-associated gene 9 protein [K22455]
  TFF1 (103560948): trefoil factor 1 [K22456]
